Organism: Oryza sativa ssp. japonica
Source: MapMan bin assignment (PLAZA 5.0)

Sulfate transporter (13):
- LOC4324697 (probable sulfate transporter 3.5)
- LOC4331703 (sulfate transporter 3.1)
- LOC4331932 (low affinity sulfate transporter 3)
- LOC4331935 (sulfate transporter 1.2)
- LOC4331937 (sulfate transporter 1.2)
- LOC4337235 (probable sulfate transporter 3.3)
- LOC4340095 (probable sulfate transporter 3.4)
- LOC4345528 (sulfate transporter 1.2)
- LOC4346475 (sulfate transporter 4.1, chloroplastic)
- LOC4348651 (sulfate transporter 3.1)
- LOC9266924 (probable sulfate transporter 3.5)
- Os07g0286950
- OsSultr2

Molybdate transporter (2):
LOC4344419, LOC4325919

MapMan bin: Solute transport > carrier-mediated transport > APC superfamily > SulP family
Identifier: 24.2.3.1
Parent bin: Solute transport > carrier-mediated transport > APC superfamily
Child terms with annotated genes: Solute transport > carrier-mediated transport > APC superfamily > SulP family > sulfate transporter (SULTR) (13); Solute transport > carrier-mediated transport > APC superfamily > SulP family > molybdate transporter (MOT) (2)
